Porphyrin metabolism - Acidithiobacillus ferridurans
KEGG pathway afj00860
Organism: Acidithiobacillus ferridurans (Prokaryotes > Bacteria > other Pseudomonadota > Acidithiobacillus)
Derived from the reference map by orthology, which does not show that the pathway is active here.
Class: Metabolism > Metabolism of cofactors and vitamins

Heme biosynthesis, plants and bacteria, glutamate => heme (module M00121, partly present):
(1) L-Glutamate => L-Glutamyl-tRNA(Glu). tRNA(Glu) + L-Glutamate + ATP <=> L-Glutamyl-tRNA(Glu) + Diphosphate + AMP (R05578, EC 6.1.1.17). Catalysed by glutamyl-tRNA synthetase: AFERRID_16530.
(2) L-Glutamyl-tRNA(Glu) => (S)-4-Amino-5-oxopentanoate. Reaction R04109. No gene is listed for this step.
(3) (S)-4-Amino-5-oxopentanoate => 5-Aminolevulinate. 5-Aminolevulinate <=> (S)-4-Amino-5-oxopentanoate (R02272, EC 5.4.3.8). Catalysed by glutamate-1-semialdehyde 2,1-aminomutase: AFERRID_14840.
(4) 5-Aminolevulinate => Porphobilinogen. 2 5-Aminolevulinate <=> Porphobilinogen + 2 H2O (R00036, EC 4.2.1.24). Catalysed by porphobilinogen synthase: AFERRID_14890.
(5) Porphobilinogen => Hydroxymethylbilane. 4 Porphobilinogen + H2O <=> Hydroxymethylbilane + 4 Ammonia (R00084, EC 2.5.1.61). Catalysed by hydroxymethylbilane synthase: AFERRID_14870.
(6) Hydroxymethylbilane => Uroporphyrinogen III. Reaction R03165. No gene is listed for this step.
(7) Uroporphyrinogen III => Coproporphyrinogen III. Uroporphyrinogen III <=> Coproporphyrinogen III + 4 CO2 (R03197, EC 4.1.1.37). Catalysed by uroporphyrinogen decarboxylase: AFERRID_19630.
(8) Coproporphyrinogen III => Protoporphyrinogen IX. Coproporphyrinogen III + Oxygen <=> Protoporphyrinogen IX + 2 CO2 + 2 H2O (R03220, EC 1.3.3.3). Catalysed by coproporphyrinogen III oxidase: AFERRID_03730. Alternatively: Coproporphyrinogen III + 2 S-Adenosyl-L-methionine <=> Protoporphyrinogen IX + 2 CO2 + 2 L-Methionine + 2 5'-Deoxyadenosine (R06895, EC 1.3.98.3). Catalysed by oxygen-independent coproporphyrinogen III oxidase: AFERRID_12870.
(9) Protoporphyrinogen IX => Protoporphyrin. Protoporphyrinogen IX + 3 Oxygen <=> Protoporphyrin + 3 Hydrogen peroxide (R03222, EC 1.3.3.4). Catalysed by protoporphyrinogen/coproporphyrinogen III oxidase: AFERRID_17950.
(10) Protoporphyrin => Heme. Protoporphyrin + Fe2+ <=> Heme + 2 H+ (R00310, EC 4.98.1.1). Catalysed by protoporphyrin/coproporphyrin ferrochelatase: AFERRID_12310.

Heme biosynthesis, bacteria, glutamyl-tRNA => coproporphyrin III => heme (module M00926, partly present):
(1) L-Glutamyl-tRNA(Glu) => (S)-4-Amino-5-oxopentanoate. Reaction R04109. No gene is listed for this step.
(2) (S)-4-Amino-5-oxopentanoate => 5-Aminolevulinate. Reaction R02272 (AFERRID_14840), as in step 3 of module M00121.
(3) 5-Aminolevulinate => Porphobilinogen. Reaction R00036 (AFERRID_14890), as in step 4 of module M00121.
(4) Porphobilinogen => Hydroxymethylbilane. Reaction R00084 (AFERRID_14870), as in step 5 of module M00121.
(5) Hydroxymethylbilane => Uroporphyrinogen III. Reaction R03165. No gene is listed for this step.
(6) Uroporphyrinogen III => Coproporphyrinogen III. Reaction R03197 (AFERRID_19630), as in step 7 of module M00121.
(7) Coproporphyrinogen III => Coproporphyrin III. Coproporphyrinogen III + 3 Oxygen <=> Coproporphyrin III + 3 Hydrogen peroxide (R04178, EC 1.3.3.15). Catalysed by protoporphyrinogen/coproporphyrinogen III oxidase: AFERRID_17950.
(8) Coproporphyrin III => Fe-coproporphyrin III. Fe-coproporphyrin III + 2 H+ <=> Coproporphyrin III + Fe2+ (R11329, EC 4.99.1.9). Catalysed by protoporphyrin/coproporphyrin ferrochelatase: AFERRID_12310.
(9) Fe-coproporphyrin III => Heme. Reaction R11522. No gene is listed for this step.

Further reactions:
Uroporphyrinogen III => Precorrin 2. 2 S-Adenosyl-L-methionine + Uroporphyrinogen III <=> 2 S-Adenosyl-L-homocysteine + Precorrin 2 (R03194, EC 2.1.1.107). Catalysed by uroporphyrin-III C-methyltransferase: AFERRID_14160, AFERRID_20920.
Sirohydrochlorin => Cobalt-sirohydrochlorin. Sirohydrochlorin + Cobalt ion <=> Cobalt-sirohydrochlorin + 2 H+ (R05807, EC 4.99.1.3). Catalysed by sirohydrochlorin cobaltochelatase: AFERRID_14170, AFERRID_20910.
Uroporphyrinogen I => Coproporphyrinogen I. Uroporphyrinogen I <=> Coproporphyrinogen I + 4 CO2 (R04972, EC 4.1.1.37). Catalysed by uroporphyrinogen decarboxylase: AFERRID_19630.
Fe2+ => Fe3+. Oxygen + 4 Fe2+ + 4 H+ <=> 4 Fe3+ + 2 H2O (R00078, EC 1.16.3.1). Catalysed by bacterioferritin: AFERRID_24700.
Heme => Heme O. Heme + H2O + trans,trans-Farnesyl diphosphate <=> Heme O + Diphosphate (R07411, EC 2.5.1.141). Catalysed by heme o synthase: AFERRID_14320, AFERRID_18750.
Heme => Biliverdin-IX-delta + Fe2+. Heme + 3 Reduced acceptor + 3 Oxygen <=> Biliverdin-IX-delta + CO + Fe2+ + 3 Acceptor + 3 H2O (R11816, EC 1.14.99.58). Catalysed by heme oxygenase (biliverdin-IX-beta and delta-forming): AFERRID_20230.
Heme => Biliverdin-IX-beta + Fe2+. Heme + 3 Reduced acceptor + 3 Oxygen <=> Biliverdin-IX-beta + CO + Fe2+ + 3 Acceptor + 3 H2O (R11817, EC 1.14.99.58). Catalysed by heme oxygenase (biliverdin-IX-beta and delta-forming): AFERRID_20230.
